A KEGG organism pathway
Organism: Sinorhizobium prairiense (Prokaryotes > Bacteria > Alphaproteobacteria > Sinorhizobium)
Derived from the reference map by orthology, which does not show that the pathway is active here.
Only part of this genome's gene assignments is listed here.

## Reactions
  Iminoaspartate => Quinolinate. Quinolinate + 2 H2O + Orthophosphate <=> Iminoaspartate + Glycerone phosphate (R04292, EC 2.5.1.72). Catalysed by quinolinate synthase: nadA (N0Q91_12455).
  Nicotinate D-ribonucleotide => Nicotinate D-ribonucleoside. Nicotinate D-ribonucleotide + H2O <=> Nicotinate D-ribonucleoside + Orthophosphate (R03346, EC 3.1.3.5). Catalysed by 5'/3'-nucleotidase: surE (N0Q91_10075).
  Nicotinate D-ribonucleoside <=> Nicotinate. Nicotinate D-ribonucleoside + Orthophosphate <=> Nicotinate + alpha-D-Ribose 1-phosphate + H+ (R02295, EC 2.4.2.1). Catalysed by purine-nucleoside phosphorylase: N0Q91_17275.
  Deamino-NAD+ => Nicotinate D-ribonucleotide. Deamino-NAD+ + H2O <=> AMP + Nicotinate D-ribonucleotide (R03004, EC 3.6.1.22, 3.6.1.9). Catalysed by NAD+ diphosphatase: nudC (N0Q91_16825); nucleoside triphosphate diphosphatase: mazG (N0Q91_10430).
  Nicotinamide => Nicotinate. Nicotinamide + H2O <=> Nicotinate + Ammonia (R01268, EC 3.5.1.19). Catalysed by nicotinamidase/pyrazinamidase: pncA (N0Q91_15060).
  NAD+ => Nicotinamide D-ribonucleotide. NAD+ + H2O <=> AMP + Nicotinamide D-ribonucleotide (R00103, EC 3.6.1.22, 3.6.1.9). Catalysed by NAD+ diphosphatase: nudC; nucleoside triphosphate diphosphatase: mazG.
  Nicotinamide D-ribonucleotide => Nicotinamide-beta-riboside. Nicotinamide D-ribonucleotide + H2O <=> Nicotinamide-beta-riboside + Orthophosphate (R02323, EC 3.1.3.5). Catalysed by 5'/3'-nucleotidase: surE.
  Nicotinamide-beta-riboside <=> Nicotinamide. Nicotinamide-beta-riboside + Orthophosphate <=> Nicotinamide + alpha-D-Ribose 1-phosphate (R02294, EC 2.4.2.1). Catalysed by purine-nucleoside phosphorylase: N0Q91_17275.

The pathway described above: Nicotinate and nicotinamide metabolism - Sinorhizobium prairiense
KEGG pathway spre00760
Class: Metabolism > Metabolism of cofactors and vitamins
